Propanoate metabolism - Abyssibius alkaniclasticus
KEGG pathway aalk00640
Organism: Abyssibius alkaniclasticus (Prokaryotes > Bacteria > Alphaproteobacteria > Abyssibius)
Derived from the reference map by orthology, which does not show that the pathway is active here.
Only part of this genome's gene assignments is listed here.
Class: Metabolism > Carbohydrate metabolism

Propanoyl-CoA metabolism, propanoyl-CoA => succinyl-CoA (module M00741, complete in this genome)
1) Propanoyl-CoA => (S)-Methylmalonyl-CoA. ATP + Propanoyl-CoA + HCO3- <=> ADP + Orthophosphate + (S)-Methylmalonyl-CoA (R01859, EC 6.4.1.3). Catalysed by propionyl-CoA carboxylase alpha subunit: LGT41_0013680; propionyl-CoA carboxylase beta subunit: LGT41_0013700.
2) (S)-Methylmalonyl-CoA <=> (R)-Methylmalonyl-CoA. (R)-Methylmalonyl-CoA <=> (S)-Methylmalonyl-CoA (R02765, EC 5.1.99.1). Catalysed by methylmalonyl-CoA/ethylmalonyl-CoA epimerase: mce (LGT41_0007595).
3) (R)-Methylmalonyl-CoA <=> Succinyl-CoA (R00833, EC 5.4.99.2). Catalysed by methylmalonyl-CoA mutase: scpA (LGT41_0013670).

Further reactions
* Propenoyl-CoA <=> 3-Hydroxypropionyl-CoA. 3-Hydroxypropionyl-CoA <=> Propenoyl-CoA + H2O (R03045, EC 4.2.1.17). Catalysed by 3-hydroxyacyl-CoA dehydrogenase / enoyl-CoA hydratase / 3-hydroxybutyryl-CoA epimerase: LGT41_0008610.
* 3-Oxopropanoate => Acetyl-CoA. 3-Oxopropanoate + CoA + NAD+ <=> Acetyl-CoA + CO2 + NADH + H+ (R00705, EC 1.2.1.18, 1.2.1.27). Catalysed by malonate-semialdehyde dehydrogenase (acetylating) / methylmalonate-semialdehyde dehydrogenase: LGT41_0012185.
* 3-Oxopropanoate => Acetyl-CoA. 3-Oxopropanoate + CoA + NADP+ <=> Acetyl-CoA + CO2 + NADPH + H+ (R00706, EC 1.2.1.18). Catalysed by malonate-semialdehyde dehydrogenase (acetylating) / methylmalonate-semialdehyde dehydrogenase: LGT41_0012185.
* (Z)-But-2-ene-1,2,3-tricarboxylate <=> (2S,3R)-3-Hydroxybutane-1,2,3-tricarboxylate. (2S,3R)-3-Hydroxybutane-1,2,3-tricarboxylate <=> (Z)-But-2-ene-1,2,3-tricarboxylate + H2O (R04425, EC 4.2.1.99). Catalysed by aconitate hydratase A / 2-methylisocitrate dehydratase: acnA (LGT41_0009675).
* Propanoyl-CoA <=> Propionyladenylate. Propionyladenylate + CoA <=> AMP + Propanoyl-CoA (R00926, EC 6.2.1.1). Catalysed by acetyl-CoA synthetase: acs (LGT41_0006555), LGT41_0014530.
* Propionyladenylate <=> Propanoate. ATP + Propanoate <=> Diphosphate + Propionyladenylate (R01354, EC 6.2.1.1). Catalysed by acetyl-CoA synthetase: acs, LGT41_0014530.
* Enzyme N6-(dihydrolipoyl)lysine => Enzyme N6-(lipoyl)lysine. Enzyme N6-(dihydrolipoyl)lysine + NAD+ <=> Enzyme N6-(lipoyl)lysine + NADH + H+ (R07618, EC 1.8.1.4). Catalysed by dihydrolipoyl dehydrogenase: lpdA (LGT41_0002570), lpdA (LGT41_0012750).
* Propanoate <=> Propanoyl phosphate. ATP + Propanoate <=> ADP + Propanoyl phosphate (R01353, EC 2.7.2.1). Catalysed by acetate kinase: LGT41_0007705.
* Propenoyl-CoA => Propanoyl-CoA. Propanoyl-CoA + NADP+ <=> Propenoyl-CoA + NADPH + H+ (R00919, EC 1.3.1.-). Catalysed by acrylyl-CoA reductase (NADPH): acuI (LGT41_0009725).
* beta-Alanine <=> 3-Oxopropanoate. beta-Alanine + 2-Oxoglutarate <=> 3-Oxopropanoate + L-Glutamate (R00908, EC 2.6.1.19). Catalysed by 4-aminobutyrate aminotransferase / (S)-3-amino-2-methylpropionate transaminase / 5-aminovalerate transaminase: gabT (LGT41_0011865).
* Acetyl-CoA => Malonyl-CoA. ATP + Acetyl-CoA + HCO3- <=> ADP + Orthophosphate + Malonyl-CoA (R00742, EC 6.4.1.2). Catalysed by acetyl-CoA carboxylase, biotin carboxylase subunit: accC (LGT41_0012820); acetyl-CoA carboxylase carboxyl transferase subunit alpha: LGT41_0000620; acetyl-CoA carboxylase carboxyl transferase subunit beta: accD (LGT41_0004445); acetyl-CoA carboxylase biotin carboxyl carrier protein: accB (LGT41_0012815).
* (S)-Methylmalonate semialdehyde => Propanoyl-CoA. (S)-Methylmalonate semialdehyde + CoA + NAD+ <=> Propanoyl-CoA + CO2 + NADH + H+ (R00935, EC 1.2.1.27). Catalysed by malonate-semialdehyde dehydrogenase (acetylating) / methylmalonate-semialdehyde dehydrogenase: LGT41_0012185.
* Succinate <=> Succinyl-CoA. ATP + Succinate + CoA <=> ADP + Orthophosphate + Succinyl-CoA (R00405, EC 6.2.1.5). Catalysed by succinyl-CoA synthetase alpha subunit: sucD (LGT41_0002555); succinyl-CoA synthetase beta subunit: sucC (LGT41_0002545).

Modules complete in this genome
* Propanoyl-CoA metabolism, propanoyl-CoA => succinyl-CoA (M00741)
